Organism: Duganella vulcania. Proteins placed by automatic annotation (unreviewed entries).

Sub-pathway: (S)-malate from isocitrate
Step 2 of 2: malate synthase (EC 2.3.3.9). Genes: GTP81_04575 (A0A845HEP2)
  glyoxylate + acetyl-CoA + H2O = (S)-malate + CoA + H(+) [RHEA:18181]

Pathway: glyoxylate cycle (carbohydrate metabolism) in Duganella vulcania.
